Organism: Puma concolor. Proteins placed by automatic annotation (unreviewed entries).

Sub-pathway: D-glyceraldehyde 3-phosphate and acetaldehyde from 2-deoxy-alpha-D-ribose 1-phosphate
Step 2 of 2: deoxyribose-phosphate aldolase (EC 4.1.2.4). Genes: DERA (A0A6P6IDA2)
  2-deoxy-D-ribose 5-phosphate = D-glyceraldehyde 3-phosphate + acetaldehyde [RHEA:12821]

Pathway: 2-deoxy-D-ribose 1-phosphate degradation (carbohydrate degradation) in Puma concolor.
